Organism: Arachis ipaensis

Inferred computationally, by protein orthology, from the curated rice pathway; names of forms and residue numbers follow that pathway's proteins.

Steps (the source gives no order):

1. CDP-DAG synthesis
Reaction: CTP [cytosol] + PA [cytosol] -> CDP-DAG [endoplasmic reticulum membrane] + PPi [cytosol]
Catalysed by: Phosphatidate cytidylyltransferase [endoplasmic reticulum membrane], phosphatidate cytidylyltransferase activity (EC 2.7.7.41)
Where:
  PA = phosphatidate(2-)
  CDP-DAG = CDP-diacylglycerol(2-)
  Phosphatidate cytidylyltransferase = any of Araip.968KT, Araip.TE6PY
Follows, from another pathway: Synthesis of phosphatidic acid
Leads on, in another pathway, to: Synthesis of phosphatidylserine

2. phosphatidyl-glycerol+CDP-diacylglycerol-->Cardiolipin+CMP
Reaction: L-1-phosphatidyl-glycerol [mitochondrial inner membrane] + CDP-DAG [mitochondrial inner membrane] -> cardiolipin [mitochondrial inner membrane] + CMP [mitochondrial matrix]
Catalysed by: Araip.2I7TW [mitochondrial inner membrane], cardiolipin synthase activity (EC 2.7.8)
Where:
  L-1-phosphatidyl-glycerol = an L-1-phosphatidyl-glycerol
  CMP = cytidine 5'-monophosphate(2-)

Members (3): Araip.2I7TW, Araip.968KT, Araip.TE6PY

Name of the pathway: Cardiolipin biosynthesis
Plant Reactome R-AIP-1119260; GO: cardiolipin biosynthetic process (GO:0032049)

Part of: Fatty acid and lipid metabolism